Pathway: Purine metabolism - Streptomyces decoyicus
KEGG pathway sdw00230
Organism: Streptomyces decoyicus (Prokaryotes > Bacteria > Actinomycetota > Streptomyces)
The steps and any description are KEGG's general ones. This genome's genes are matched to them by orthology.
Class: Metabolism > Nucleotide metabolism

De novo purine biosynthesis, PRPP + glutamine => IMP (module M00048, complete in this genome)
(1) 5-Phospho-alpha-D-ribose 1-diphosphate + L-Glutamine => 5-Phosphoribosylamine. 5-Phosphoribosylamine + Diphosphate + L-Glutamate <=> L-Glutamine + 5-Phospho-alpha-D-ribose 1-diphosphate + H2O (R01072, EC 2.4.2.14). Catalysed by amidophosphoribosyltransferase: purF (K7C20_17630).
(2) 5-Phosphoribosylamine => 5'-Phosphoribosylglycinamide. ATP + 5-Phosphoribosylamine + Glycine <=> ADP + Orthophosphate + 5'-Phosphoribosylglycinamide (R04144, EC 6.3.4.13). Catalysed by phosphoribosylamine---glycine ligase: purD (K7C20_17725).
(3) 5'-Phosphoribosylglycinamide => 5'-Phosphoribosyl-N-formylglycinamide. 10-Formyltetrahydrofolate + 5'-Phosphoribosylglycinamide <=> Tetrahydrofolate + 5'-Phosphoribosyl-N-formylglycinamide (R04325, EC 2.1.2.2). Catalysed by phosphoribosylglycinamide formyltransferase 1: purN (K7C20_22720).
(4) 5'-Phosphoribosyl-N-formylglycinamide => 2-(Formamido)-N1-(5'-phosphoribosyl)acetamidine. ATP + 5'-Phosphoribosyl-N-formylglycinamide + L-Glutamine + H2O <=> ADP + Orthophosphate + 2-(Formamido)-N1-(5'-phosphoribosyl)acetamidine + L-Glutamate (R04463, EC 6.3.5.3). Catalysed by phosphoribosylformylglycinamidine synthase subunit PurS: purS (K7C20_17660); phosphoribosylformylglycinamidine synthase subunit PurQ / glutaminase: purQ (K7C20_17655); phosphoribosylformylglycinamidine synthase subunit PurL: purL (K7C20_17650).
(5) 2-(Formamido)-N1-(5'-phosphoribosyl)acetamidine => Aminoimidazole ribotide. ATP + 2-(Formamido)-N1-(5'-phosphoribosyl)acetamidine <=> ADP + Orthophosphate + Aminoimidazole ribotide (R04208, EC 6.3.3.1). Catalysed by phosphoribosylformylglycinamidine cyclo-ligase: purM (K7C20_17625).
(6) Aminoimidazole ribotide => 5-Carboxyamino-1-(5-phospho-D-ribosyl)imidazole. ATP + Aminoimidazole ribotide + HCO3- <=> ADP + Orthophosphate + 5-Carboxyamino-1-(5-phospho-D-ribosyl)imidazole (R07404, EC 6.3.4.18). Catalysed by 5-(carboxyamino)imidazole ribonucleotide synthase: K7C20_14605.
(7) 5-Carboxyamino-1-(5-phospho-D-ribosyl)imidazole <=> 1-(5-Phospho-D-ribosyl)-5-amino-4-imidazolecarboxylate (R07405, EC 5.4.99.18). Catalysed by 5-(carboxyamino)imidazole ribonucleotide mutase: purE (K7C20_14600).
(8) 1-(5-Phospho-D-ribosyl)-5-amino-4-imidazolecarboxylate <=> 1-(5'-Phosphoribosyl)-5-amino-4-(N-succinocarboxamide)-imidazole. ATP + 1-(5-Phospho-D-ribosyl)-5-amino-4-imidazolecarboxylate + L-Aspartate <=> ADP + Orthophosphate + 1-(5'-Phosphoribosyl)-5-amino-4-(N-succinocarboxamide)-imidazole (R04591, EC 6.3.2.6). Catalysed by phosphoribosylaminoimidazole-succinocarboxamide synthase: K7C20_17705.
(9) 1-(5'-Phosphoribosyl)-5-amino-4-(N-succinocarboxamide)-imidazole <=> 1-(5'-Phosphoribosyl)-5-amino-4-imidazolecarboxamide. 1-(5'-Phosphoribosyl)-5-amino-4-(N-succinocarboxamide)-imidazole <=> Fumarate + 1-(5'-Phosphoribosyl)-5-amino-4-imidazolecarboxamide (R04559, EC 4.3.2.2). Catalysed by adenylosuccinate lyase: purB (K7C20_33985).
(10) 1-(5'-Phosphoribosyl)-5-amino-4-imidazolecarboxamide => 1-(5'-Phosphoribosyl)-5-formamido-4-imidazolecarboxamide. 10-Formyltetrahydrofolate + 1-(5'-Phosphoribosyl)-5-amino-4-imidazolecarboxamide <=> Tetrahydrofolate + 1-(5'-Phosphoribosyl)-5-formamido-4-imidazolecarboxamide (R04560, EC 2.1.2.3). Catalysed by phosphoribosylaminoimidazolecarboxamide formyltransferase / IMP cyclohydrolase: purH (K7C20_22725).
(11) 1-(5'-Phosphoribosyl)-5-formamido-4-imidazolecarboxamide <=> IMP. IMP + H2O <=> 1-(5'-Phosphoribosyl)-5-formamido-4-imidazolecarboxamide (R01127, EC 3.5.4.10). Catalysed by phosphoribosylaminoimidazolecarboxamide formyltransferase / IMP cyclohydrolase: purH.

Purine degradation, xanthine => urea (module M00546, complete in this genome)
(1) Xanthine => Urate. Xanthine + NAD+ + H2O <=> Urate + NADH + H+ (R02103, EC 1.17.1.4). Catalysed by xanthine dehydrogenase YagR molybdenum-binding subunit: K7C20_28995, K7C20_32360, K7C20_33185, K7C20_35200; xanthine dehydrogenase YagS FAD-binding subunit: K7C20_28990, K7C20_32355, K7C20_33190, K7C20_35195; xanthine dehydrogenase YagT iron-sulfur-binding subunit: K7C20_28985, K7C20_33195, K7C20_35190.
(2) Urate => 5-Hydroxyisourate. Urate + Oxygen + H2O <=> 5-Hydroxyisourate + Hydrogen peroxide (R02106, EC 1.7.3.3). Catalysed by urate oxidase: pucL (K7C20_29340). Alternatively: Urate + NADH + H+ + Oxygen <=> 5-Hydroxyisourate + NAD+ + H2O (R09514, EC 1.14.13.113). Catalysed by FAD-dependent urate hydroxylase: K7C20_16920.
(3) 5-Hydroxyisourate => 5-Hydroxy-2-oxo-4-ureido-2,5-dihydro-1H-imidazole-5-carboxylate. 5-Hydroxyisourate + H2O <=> 5-Hydroxy-2-oxo-4-ureido-2,5-dihydro-1H-imidazole-5-carboxylate (R06601, EC 3.5.2.17). Catalysed by 5-hydroxyisourate hydrolase: uraH (K7C20_29335).
(4) 5-Hydroxy-2-oxo-4-ureido-2,5-dihydro-1H-imidazole-5-carboxylate => (S)-Allantoin. 5-Hydroxy-2-oxo-4-ureido-2,5-dihydro-1H-imidazole-5-carboxylate <=> (S)-Allantoin + CO2 (R06604, EC 4.1.1.97). Catalysed by 2-oxo-4-hydroxy-4-carboxy-5-ureidoimidazoline decarboxylase: K7C20_23115, uraD (K7C20_29330).
(5) (S)-Allantoin <=> Allantoate. (S)-Allantoin + H2O <=> Allantoate (R02425, EC 3.5.2.5). Catalysed by allantoinase: allB (K7C20_29425).
(6) Allantoate <=> Urea. Allantoate + H2O <=> (S)-Ureidoglycolate + Urea (R02422, EC 3.5.3.4). Catalysed by allantoicase: alc (K7C20_29430), alc (K7C20_12830).

Adenine ribonucleotide degradation, AMP => Urate (module M00958, complete in this genome)
(1) AMP => IMP. Reaction R00181. No gene is listed for this step.
(2) IMP => Inosine. IMP + H2O <=> Inosine + Orthophosphate (R01126, EC 3.1.3.5). Catalysed by 5'-nucleotidase: K7C20_21570, K7C20_06630; 5'-nucleotidase: K7C20_13595.
(3) From the substrate of step 1: AMP => Adenosine. AMP + H2O <=> Adenosine + Orthophosphate (R00183, EC 3.1.3.5). Catalysed by 5'-nucleotidase: K7C20_21570, K7C20_06630; 5'-nucleotidase: K7C20_13595.
(4) Adenosine => Inosine. Adenosine + H2O <=> Inosine + Ammonia (R01560, EC 3.5.4.4). Catalysed by adenosine deaminase: K7C20_16730, K7C20_23270, K7C20_00980; purine-nucleoside/S-methyl-5'-thioadenosine phosphorylase / adenosine deaminase: pgeF (K7C20_09870).
(5) Inosine <=> Hypoxanthine. Inosine + Orthophosphate <=> Hypoxanthine + alpha-D-Ribose 1-phosphate (R01863, EC 2.4.2.1). Catalysed by purine-nucleoside phosphorylase: K7C20_23360; purine-nucleoside/S-methyl-5'-thioadenosine phosphorylase / adenosine deaminase: pgeF.
(6) Hypoxanthine => Xanthine. Hypoxanthine + NAD+ + H2O <=> Xanthine + NADH + H+ (R01768, EC 1.17.1.4). Catalysed by xanthine dehydrogenase YagR molybdenum-binding subunit: K7C20_28995, K7C20_32360, K7C20_33185, K7C20_35200; xanthine dehydrogenase YagS FAD-binding subunit: K7C20_28990, K7C20_32355, K7C20_33190, K7C20_35195; xanthine dehydrogenase YagT iron-sulfur-binding subunit: K7C20_28985, K7C20_33195, K7C20_35190.
(7) Xanthine => Urate. Reaction R02103 (K7C20_28995, K7C20_32360, K7C20_33185, K7C20_35200, K7C20_28990, K7C20_32355, K7C20_33190, K7C20_35195, K7C20_28985, K7C20_33195, K7C20_35190), as in step 1 of module M00546.

Guanine ribonucleotide biosynthesis, IMP => GDP,GTP (module M00050, complete in this genome)
(1) IMP => Xanthosine 5'-phosphate. IMP + NAD+ + H2O <=> Xanthosine 5'-phosphate + NADH + H+ (R01130, EC 1.1.1.205). Catalysed by IMP dehydrogenase: K7C20_16315, guaB (K7C20_16320).
(2) Xanthosine 5'-phosphate => GMP. ATP + Xanthosine 5'-phosphate + Ammonia <=> AMP + Diphosphate + GMP (R01230, EC 6.3.5.2). Catalysed by GMP synthase (glutamine-hydrolysing): guaA (K7C20_22525). Alternatively: ATP + Xanthosine 5'-phosphate + L-Glutamine + H2O <=> AMP + Diphosphate + GMP + L-Glutamate (R01231, EC 6.3.5.2). Catalysed by GMP synthase (glutamine-hydrolysing): guaA.
(3) GMP <=> GDP. ATP + GMP <=> ADP + GDP (R00332, EC 2.7.4.8). Catalysed by guanylate kinase: gmk (K7C20_06145).
(4) GDP <=> GTP. ATP + GDP <=> ADP + GTP (R00330, EC 2.7.4.6). Catalysed by nucleoside-diphosphate kinase: ndk (K7C20_12665).

Adenine ribonucleotide biosynthesis, IMP => ADP,ATP (module M00049, complete in this genome)
(1) IMP => N6-(1,2-Dicarboxyethyl)-AMP. GTP + IMP + L-Aspartate <=> GDP + Orthophosphate + N6-(1,2-Dicarboxyethyl)-AMP (R01135, EC 6.3.4.4). Catalysed by adenylosuccinate synthase: K7C20_17775, K7C20_04355.
(2) N6-(1,2-Dicarboxyethyl)-AMP => AMP. N6-(1,2-Dicarboxyethyl)-AMP <=> Fumarate + AMP (R01083, EC 4.3.2.2). Catalysed by adenylosuccinate lyase: purB.
(3) AMP <=> ADP. ATP + AMP <=> 2 ADP (R00127, EC 2.7.4.3). Catalysed by adenylate kinase: K7C20_16535.
(4) ADP <=> ATP. ATP + NDP <=> ADP + Nucleoside triphosphate (R00331, EC 2.7.4.6). Catalysed by nucleoside-diphosphate kinase: ndk.

Deoxyribonucleotide biosynthesis, ADP/GDP/CDP/UDP => dATP/dGTP/dCTP/dUTP (module M00053, complete in this genome)
(1) ADP => dADP. dADP + Thioredoxin disulfide + H2O <=> Thioredoxin + ADP (R02017, EC 1.17.4.1). Catalysed by ribonucleoside-diphosphate reductase alpha chain: K7C20_24715, K7C20_27410; ribonucleoside-diphosphate reductase beta chain: K7C20_24710.
(2) dADP <=> dATP. ATP + dADP <=> ADP + dATP (R01137, EC 2.7.4.6). Catalysed by nucleoside-diphosphate kinase: ndk.
(3) New starting compound: GDP => dGDP. dGDP + Thioredoxin disulfide + H2O <=> GDP + Thioredoxin (R02019, EC 1.17.4.1). Catalysed by ribonucleoside-diphosphate reductase alpha chain: K7C20_24715, K7C20_27410; ribonucleoside-diphosphate reductase beta chain: K7C20_24710.
(4) dGDP <=> dGTP. ATP + dGDP <=> ADP + dGTP (R01857, EC 2.7.4.6). Catalysed by nucleoside-diphosphate kinase: ndk.
(5) New starting compound: CDP => dCDP. dCDP + Thioredoxin disulfide + H2O <=> Thioredoxin + CDP (R02024, EC 1.17.4.1). Catalysed by ribonucleoside-diphosphate reductase alpha chain: K7C20_24715, K7C20_27410; ribonucleoside-diphosphate reductase beta chain: K7C20_24710.
(6) dCDP => dCTP. ATP + dCDP <=> ADP + dCTP (R02326, EC 2.7.4.6). Catalysed by nucleoside-diphosphate kinase: ndk.
(7) New starting compound: UDP => dUDP. dUDP + Thioredoxin disulfide + H2O <=> Thioredoxin + UDP (R02018, EC 1.17.4.1). Catalysed by ribonucleoside-diphosphate reductase alpha chain: K7C20_24715, K7C20_27410; ribonucleoside-diphosphate reductase beta chain: K7C20_24710.
(8) dUDP => dUTP. ATP + dUDP <=> ADP + dUTP (R02331, EC 2.7.4.6). Catalysed by nucleoside-diphosphate kinase: ndk.

Guanine ribonucleotide degradation, GMP => Urate (module M00959, complete in this genome)
(1) GMP => Guanosine. GMP + H2O <=> Guanosine + Orthophosphate (R01227, EC 3.1.3.5). Catalysed by 5'-nucleotidase: K7C20_21570, K7C20_06630; 5'-nucleotidase: K7C20_13595.
(2) Guanosine <=> Guanine. Guanosine + Orthophosphate <=> Guanine + alpha-D-Ribose 1-phosphate (R02147, EC 2.4.2.1). Catalysed by purine-nucleoside phosphorylase: K7C20_23360; purine-nucleoside/S-methyl-5'-thioadenosine phosphorylase / adenosine deaminase: pgeF.
(3) Guanine => Xanthine. Guanine + H2O <=> Xanthine + Ammonia (R01676, EC 3.5.4.3). Catalysed by guanine deaminase: K7C20_05265.
(4) Xanthine => Urate. Reaction R02103 (K7C20_28995, K7C20_32360, K7C20_33185, K7C20_35200, K7C20_28990, K7C20_32355, K7C20_33190, K7C20_35195, K7C20_28985, K7C20_33195, K7C20_35190), as in step 1 of module M00546.

Further reactions
- D-Ribose 5-phosphate => 5-Phospho-alpha-D-ribose 1-diphosphate. ATP + D-Ribose 5-phosphate <=> AMP + 5-Phospho-alpha-D-ribose 1-diphosphate (R01049, EC 2.7.6.1). Catalysed by ribose-phosphate pyrophosphokinase: prs (K7C20_05020), K7C20_15245.
- 1-(5'-Phosphoribosyl)-5-amino-4-imidazolecarboxamide <=> 5-Amino-4-imidazolecarboxyamide. 1-(5'-Phosphoribosyl)-5-amino-4-imidazolecarboxamide + Diphosphate <=> 5-Amino-4-imidazolecarboxyamide + 5-Phospho-alpha-D-ribose 1-diphosphate (R04378, EC 2.4.2.7). Catalysed by adenine phosphoribosyltransferase: K7C20_05030, K7C20_06320.
- Adenine => Hypoxanthine. Adenine + H2O <=> Hypoxanthine + Ammonia (R01244, EC 3.5.4.2). Catalysed by adenine deaminase: K7C20_11895.
- Hypoxanthine => IMP. IMP + Diphosphate <=> Hypoxanthine + 5-Phospho-alpha-D-ribose 1-diphosphate (R01132, EC 2.4.2.8). Catalysed by hypoxanthine phosphoribosyltransferase: hpt (K7C20_20890).
- Adenine <=> Deoxyadenosine. Deoxyadenosine + Orthophosphate <=> Adenine + 2-Deoxy-D-ribose 1-phosphate (R02557, EC 2.4.2.1). Catalysed by purine-nucleoside phosphorylase: K7C20_23360.
- dAMP <=> dADP. ATP + dAMP <=> ADP + dADP (R01547, EC 2.7.4.3). Catalysed by adenylate kinase: K7C20_16535.
- dAMP <=> Deoxyadenosine. dAMP + H2O <=> Deoxyadenosine + Orthophosphate (R02088, EC 3.1.3.5). Catalysed by 5'-nucleotidase: K7C20_21570, K7C20_06630; 5'-nucleotidase: K7C20_13595.
- Deoxyadenosine => Deoxyinosine. Deoxyadenosine + H2O <=> Deoxyinosine + Ammonia (R02556, EC 3.5.4.4). Catalysed by adenosine deaminase: K7C20_16730, K7C20_23270, K7C20_00980.
- Deoxyinosine <=> Hypoxanthine. Deoxyinosine + Orthophosphate <=> Hypoxanthine + 2-Deoxy-D-ribose 1-phosphate (R02748, EC 2.4.2.1). Catalysed by purine-nucleoside phosphorylase: K7C20_23360.
- AMP <=> Adenine. AMP + Diphosphate <=> Adenine + 5-Phospho-alpha-D-ribose 1-diphosphate (R00190, EC 2.4.2.7). Catalysed by adenine phosphoribosyltransferase: K7C20_05030, K7C20_06320.
- Inosine => Hypoxanthine. Inosine + H2O <=> Hypoxanthine + D-Ribose (R01770, EC 3.2.2.2). Catalysed by inosine/uridine nucleosidase: K7C20_32985.
- Adenosine <=> AMP. ATP + Adenosine <=> ADP + AMP (R00185, EC 2.7.1.20). Catalysed by adenosine kinase: K7C20_32520, K7C20_10240.
- Adenosine <=> Adenine. Adenosine + Orthophosphate <=> Adenine + alpha-D-Ribose 1-phosphate (R01561, EC 2.4.2.1). Catalysed by purine-nucleoside phosphorylase: K7C20_23360; purine-nucleoside/S-methyl-5'-thioadenosine phosphorylase / adenosine deaminase: pgeF.
- Xanthine => Xanthosine 5'-phosphate. Xanthosine 5'-phosphate + Diphosphate <=> Xanthine + 5-Phospho-alpha-D-ribose 1-diphosphate (R02142, EC 2.4.2.8). Catalysed by hypoxanthine phosphoribosyltransferase: hpt.
- Xanthosine 5'-phosphate => Xanthosine. Xanthosine 5'-phosphate + H2O <=> Xanthosine + Orthophosphate (R02719, EC 3.1.3.5). Catalysed by 5'-nucleotidase: K7C20_21570, K7C20_06630; 5'-nucleotidase: K7C20_13595.
- Xanthosine <=> Xanthine. Xanthosine + Orthophosphate <=> Xanthine + alpha-D-Ribose 1-phosphate (R02297, EC 2.4.2.1). Catalysed by purine-nucleoside phosphorylase: K7C20_23360.
- (S)-Allantoin <=> (R)(-)-Allantoin (R03925, EC 5.1.99.3). Catalysed by allantoin racemase: K7C20_29415.
- Urea => HCO3- + Ammonia. Urea + 2 H2O <=> HCO3- + 2 Ammonia (R13420, EC 3.5.1.5). Catalysed by urease subunit alpha: K7C20_26150, K7C20_34190, K7C20_01825; urease subunit beta: K7C20_34185; urease subunit gamma: K7C20_34180; urease subunit gamma/beta: ureA (K7C20_26145), K7C20_01820.
- ADP => P1,P4-Bis(5'-adenosyl)tetraphosphate. ADP + ATP <=> Orthophosphate + P1,P4-Bis(5'-adenosyl)tetraphosphate (R00126, EC 2.7.7.53). Catalysed by ATP adenylyltransferase: K7C20_06410.
- ATP => 3',5'-Cyclic AMP. ATP <=> 3',5'-Cyclic AMP + Diphosphate (R00089, EC 4.6.1.1). Catalysed by adenylate cyclase: K7C20_23450.
- GMP => IMP. IMP + Ammonia + NADP+ <=> GMP + NADPH + H+ (R01134, EC 1.7.1.7). Catalysed by GMP reductase: K7C20_06085.
- Guanine => GMP. GMP + Diphosphate <=> Guanine + 5-Phospho-alpha-D-ribose 1-diphosphate (R01229, EC 2.4.2.8). Catalysed by hypoxanthine phosphoribosyltransferase: hpt.
- dGTP => dGMP. dGTP + H2O <=> dGMP + Diphosphate (R01855, EC 3.6.1.-). Catalysed by XTP/dITP diphosphohydrolase: rdgB (K7C20_13770).
- dGMP <=> Deoxyguanosine. dGMP + H2O <=> Deoxyguanosine + Orthophosphate (R01968, EC 3.1.3.5). Catalysed by 5'-nucleotidase: K7C20_21570, K7C20_06630; 5'-nucleotidase: K7C20_13595.
- dGMP <=> dGDP. ATP + dGMP <=> ADP + dGDP (R02090, EC 2.7.4.8). Catalysed by guanylate kinase: gmk.
- N6-Succino-2-amino-2'-deoxyadenylate => dZMP. N6-Succino-2-amino-2'-deoxyadenylate <=> dZMP + Fumarate (R12851, EC 4.3.2.2). Catalysed by adenylosuccinate lyase: purB.
- dZMP => dZDP. dZMP + ATP <=> dZDP + ADP (R12852, EC 2.7.4.8). Catalysed by guanylate kinase: gmk.
- dZDP => dZTP. dZDP + ATP <=> dZTP + ADP (R12853, EC 2.7.4.6). Catalysed by nucleoside-diphosphate kinase: ndk.
- Deoxyguanosine <=> Guanine. Deoxyguanosine + Orthophosphate <=> Guanine + 2-Deoxy-D-ribose 1-phosphate (R01969, EC 2.4.2.1). Catalysed by purine-nucleoside phosphorylase: K7C20_23360.
- dGTP => Deoxyguanosine. dGTP + H2O <=> Deoxyguanosine + Triphosphate (R01856, EC 3.1.5.1). Catalysed by dGTPase: dgt (K7C20_25765), K7C20_11885.
- GTP => Guanosine 3'-diphosphate 5'-triphosphate. ATP + GTP <=> AMP + Guanosine 3'-diphosphate 5'-triphosphate (R00429, EC 2.7.6.5). Catalysed by GTP diphosphokinase / guanosine-3',5'-bis(diphosphate) 3'-diphosphatase: K7C20_27355, K7C20_06315.
- Guanosine 3'-diphosphate 5'-triphosphate <=> Guanosine 3',5'-bis(diphosphate). Guanosine 3'-diphosphate 5'-triphosphate + H2O <=> Guanosine 3',5'-bis(diphosphate) + Orthophosphate (R03409, EC 3.6.1.11, 3.6.1.40). Catalysed by exopolyphosphatase / guanosine-5'-triphosphate,3'-diphosphate pyrophosphatase: K7C20_21145, K7C20_15090.
- Guanosine 3',5'-bis(diphosphate) <=> GDP. Guanosine 3',5'-bis(diphosphate) + H2O <=> GDP + Diphosphate (R00336, EC 3.1.7.2). Catalysed by GTP diphosphokinase / guanosine-3',5'-bis(diphosphate) 3'-diphosphatase: K7C20_27355, K7C20_06315.
- GTP => 3',5'-Cyclic GMP. GTP <=> 3',5'-Cyclic GMP + Diphosphate (R00434, EC 4.6.1.1). Catalysed by adenylate cyclase: K7C20_23450.
- IDP <=> ITP. ATP + IDP <=> ADP + ITP (R00722, EC 2.7.4.6). Catalysed by nucleoside-diphosphate kinase: ndk.
- ITP => IMP. ITP + H2O <=> IMP + Diphosphate (R00720, EC 3.6.1.66). Catalysed by XTP/dITP diphosphohydrolase: rdgB.
- XTP => Xanthosine 5'-phosphate. XTP + H2O <=> Xanthosine 5'-phosphate + Diphosphate (R02720, EC 3.6.1.66). Catalysed by XTP/dITP diphosphohydrolase: rdgB.
- dIDP <=> dITP. ATP + dIDP <=> ADP + dITP (R03530, EC 2.7.4.6). Catalysed by nucleoside-diphosphate kinase: ndk.
- dITP => 2'-Deoxyinosine 5'-phosphate. dITP + H2O <=> 2'-Deoxyinosine 5'-phosphate + Diphosphate (R03531, EC 3.6.1.66). Catalysed by XTP/dITP diphosphohydrolase: rdgB.
- 2',3'-Cyclic AMP => 3'-AMP. 2',3'-Cyclic AMP + H2O <=> 3'-AMP (R03537, EC 3.1.4.16). Catalysed by 2',3'-cyclic-nucleotide 2'-phosphodiesterase / 3'-nucleotidase: K7C20_09450.
- 3'-AMP => Adenosine. 3'-AMP + H2O <=> Adenosine + Orthophosphate (R01562, EC 3.1.3.6). Catalysed by 2',3'-cyclic-nucleotide 2'-phosphodiesterase / 3'-nucleotidase: K7C20_09450.
- 2',3'-Cyclic GMP => Guanosine 3'-phosphate. 2',3'-Cyclic GMP + H2O <=> Guanosine 3'-phosphate (R05135, EC 3.1.4.16). Catalysed by 2',3'-cyclic-nucleotide 2'-phosphodiesterase / 3'-nucleotidase: K7C20_09450.
- Guanosine 3'-phosphate => Guanosine. Guanosine 3'-phosphate + H2O <=> Guanosine + Orthophosphate (R02148, EC 3.1.3.6). Catalysed by 2',3'-cyclic-nucleotide 2'-phosphodiesterase / 3'-nucleotidase: K7C20_09450.
- Sulfate => Adenylyl sulfate. ATP + Sulfate <=> Diphosphate + Adenylyl sulfate (R00529, EC 2.7.7.4). Catalysed by sulfate adenylyltransferase subunit 1: K7C20_28810; sulfate adenylyltransferase subunit 2: cysD (K7C20_28815).
- Adenylyl sulfate => 3'-Phosphoadenylyl sulfate. ATP + Adenylyl sulfate <=> ADP + 3'-Phosphoadenylyl sulfate (R00509, EC 2.7.1.25). Catalysed by adenylylsulfate kinase: cysC (K7C20_28820).
- Adenylyl sulfate => P1,P4-Bis(5'-adenosyl)tetraphosphate. Adenylyl sulfate + ATP <=> Sulfate + P1,P4-Bis(5'-adenosyl)tetraphosphate (R01618, EC 2.7.7.53). Catalysed by ATP adenylyltransferase: K7C20_06410.

Compounds on the reference map, across all species
ATP; ADP; CO2; Ammonia; AMP; GDP; Glycine; DNA; GTP; RNA; Glyoxylate; 3'-Phosphoadenylyl sulfate; Adenosine 3',5'-bisphosphate; Sulfate; L-Glutamine; ITP; Urea; IDP; D-Ribose 5-phosphate; 5-Phospho-alpha-D-ribose 1-diphosphate; IMP; dATP; GMP; Adenine; Carbamoyl phosphate; dADP; Oxalate; Adenosine; Adenylyl sulfate; Guanine; Hypoxanthine; dGTP; HCO3-; Inosine; ADP-ribose; Deoxyguanosine; dAMP; dGDP; dGMP; Urate; Xanthine; Guanosine; Allantoate; Deoxyadenosine; 3',5'-Cyclic AMP; (S)-Ureidoglycolate; alpha-D-Ribose 1-phosphate; Xanthosine 5'-phosphate; XTP; Oxalureate; 3',5'-Cyclic GMP; Guanosine 3',5'-bis(diphosphate); P1,P4-Bis(5'-adenosyl)tetraphosphate; P1,P4-Bis(5'-guanosyl) tetraphosphate; dIDP; dITP; 3'-AMP; Oxamate; Xanthosine; (S)-Ureidoglycine; (R)(-)-Allantoin; (S)-Allantoin; 2',3'-Cyclic AMP; N-Formiminoglycine; 5-Phosphoribosylamine; Aminoimidazole ribotide; Adenosine tetraphosphate; Inosine 5'-tetraphosphate; N6-(1,2-Dicarboxyethyl)-AMP; 5'-Phosphoribosylglycinamide; 5-Amino-4-imidazolecarboxyamide; 5'-Phosphoribosyl-N-formylglycinamide; P1,P4-Bis(5'-xanthosyl) tetraphosphate; Guanosine 3'-diphosphate 5'-triphosphate; 2-(Formamido)-N1-(5'-phosphoribosyl)acetamidine; 1-(5'-Phosphoribosyl)-5-amino-4-imidazolecarboxamide; 1-(5'-Phosphoribosyl)-5-formamido-4-imidazolecarboxamide; 1-(5-Phospho-D-ribosyl)-5-amino-4-imidazolecarboxylate; 1-(5'-Phosphoribosyl)-5-amino-4-(N-succinocarboxamide)-imidazole; 5-Aminoimidazole; Deoxyinosine; Urate-3-ribonucleoside; 5-Ureido-4-imidazole carboxylate; 5-Amino-4-imidazole carboxylate; Acetyl adenylate; Guanosine 3'-phosphate; 2',3'-Cyclic GMP; Imidazolone; 2'-Deoxyinosine 5'-phosphate; P1,P3-Bis(5'-adenosyl) triphosphate; 5'-Benzoylphosphoadenosine; 5'-Butyrylphosphoinosine; 5-Hydroxyisourate; 5-Hydroxy-2-oxo-4-ureido-2,5-dihydro-1H-imidazole-5-carboxylate; 5-Carboxyamino-1-(5-phospho-D-ribosyl)imidazole; N6-Succino-2-amino-2'-deoxyadenylate; dZMP; dZDP; dZTP; 8-Hydroxyadenine; 2,8-Dihydroxyadenine

Modules complete in this genome
- De novo purine biosynthesis, PRPP + glutamine => IMP (M00048)
- Adenine ribonucleotide biosynthesis, IMP => ADP,ATP (M00049)
- Guanine ribonucleotide biosynthesis, IMP => GDP,GTP (M00050)
- Deoxyribonucleotide biosynthesis, ADP/GDP/CDP/UDP => dATP/dGTP/dCTP/dUTP (M00053)
- PRPP biosynthesis, ribose-5P => PRPP (M00005)
- Purine degradation, xanthine => urea (M00546)
- Guanine ribonucleotide degradation, GMP => Urate (M00959)
- Adenine ribonucleotide degradation, AMP => Urate (M00958)

Related pathways
- Pentose phosphate pathway; Arginine biosynthesis; Alanine, aspartate and glutamate metabolism; Glycine, serine and threonine metabolism; Histidine metabolism; Glyoxylate and dicarboxylate metabolism; Thiamine metabolism; Riboflavin metabolism; Folate biosynthesis
